2-deoxy-D-ribose 1-phosphate degradation in Thermococcus pacificus

Class: Carbohydrate degradation. Proteins placed by automatic annotation (unreviewed entries).

Sub-pathway: D-glyceraldehyde 3-phosphate and acetaldehyde from 2-deoxy-alpha-D-ribose 1-phosphate
Step 2 of 2: deoxyribose-phosphate aldolase (EC 4.1.2.4). Genes: deoC (A3L08_01860, A0A218P5Z0)
  2-deoxy-D-ribose 5-phosphate = D-glyceraldehyde 3-phosphate + acetaldehyde [RHEA:12821]
